Pathway: One carbon pool by folate - Neomoorella thermoacetica DSM 2955
KEGG pathway mthz00670
Organism: Neomoorella thermoacetica DSM 2955 (Prokaryotes > Bacteria > Clostridia > Neomoorella)
The steps and any description are KEGG's general ones. This genome's genes are matched to them by orthology.
Class: Metabolism > Metabolism of cofactors and vitamins

[C1-unit interconversion, prokaryotes (module M00140, complete in this genome)]
(1) Tetrahydrofolate <=> 5,10-Methylenetetrahydrofolate. 5,10-Methylenetetrahydrofolate + Glycine + H2O <=> Tetrahydrofolate + L-Serine (R00945, EC 2.1.2.1). Catalysed by glycine hydroxymethyltransferase: glyA (MOTHA_c25410).
(2) 5,10-Methylenetetrahydrofolate <=> 5,10-Methenyltetrahydrofolate. 5,10-Methylenetetrahydrofolate + NADP+ <=> 5,10-Methenyltetrahydrofolate + NADPH (R01220, EC 1.5.1.5). Catalysed by methylenetetrahydrofolate dehydrogenase (NADP+) / methenyltetrahydrofolate cyclohydrolase: folD (MOTHA_c15920).
(3) 5,10-Methenyltetrahydrofolate <=> 10-Formyltetrahydrofolate. 5,10-Methenyltetrahydrofolate + H2O <=> 10-Formyltetrahydrofolate + H+ (R01655, EC 3.5.4.9). Catalysed by methylenetetrahydrofolate dehydrogenase (NADP+) / methenyltetrahydrofolate cyclohydrolase: folD.
(4) 10-Formyltetrahydrofolate <=> Tetrahydrofolate. Tetrahydrofolate + Formate + ATP <=> ADP + Orthophosphate + 10-Formyltetrahydrofolate (R00943, EC 6.3.4.3). Catalysed by formate--tetrahydrofolate ligase: fhs (MOTHA_c01150).

[Further reactions]
* 5-Methyltetrahydrofolate <=> Tetrahydrofolate. 5-Methyltetrahydrofolate + L-Homocysteine <=> Tetrahydrofolate + L-Methionine (R00946, EC 2.1.1.13). Catalysed by 5-methyltetrahydrofolate--homocysteine methyltransferase: acsE3 (MOTHA_c12700), acsE5 (MOTHA_c22430).
* Tetrahydrofolate <=> 5-Methyltetrahydrofolate. 5-Methyltetrahydrofolate + Co(I) corrinoid protein + H+ <=> Methyl-Co(III) corrinoid protein + Tetrahydrofolate (R02289, EC 2.1.1.385). Catalysed by [methyl-Co(III) methoxylated-aromatic-compound-specific corrinoid protein]---tetrahydrofolate methyltransferase: acsE4 (MOTHA_c13890), acsE1 (MOTHA_c04100).
* Tetrahydrofolate <=> 5,10-Methylenetetrahydrofolate. [Protein]-S8-aminomethyldihydrolipoyllysine + Tetrahydrofolate <=> Dihydrolipoylprotein + 5,10-Methylenetetrahydrofolate + Ammonia (R04125, EC 2.1.2.10). Catalysed by glycine cleavage system T protein (aminomethyltransferase): gcvT (MOTHA_c20630).
* 5,10-Methylenetetrahydrofolate <=> Tetrahydrofolate. 5,10-Methylenetetrahydrofolate + dUMP + NADPH + H+ <=> Tetrahydrofolate + dTMP + NADP+ (R06613, EC 2.1.1.148). Catalysed by thymidylate synthase (FAD): thyX (MOTHA_c26390).
* 5,10-Methylenetetrahydrofolate => 5-Methyltetrahydrofolate. 5-Methyltetrahydrofolate + NAD+ <=> 5,10-Methylenetetrahydrofolate + NADH + H+ (R07168, EC 1.5.1.54). Catalysed by methylenetetrahydrofolate reductase (NADH): yitJ (MOTHA_c12540).
* 5,10-Methenyltetrahydrofolate => Folinic acid. Folinic acid <=> 5,10-Methenyltetrahydrofolate + H2O (R02300, EC 2.1.2.10). Catalysed by glycine cleavage system T protein (aminomethyltransferase): gcvT.
* Folinic acid => 5,10-Methenyltetrahydrofolate. ATP + Folinic acid + H+ <=> ADP + Orthophosphate + 5,10-Methenyltetrahydrofolate (R02301, EC 6.3.3.2). Catalysed by 5-formyltetrahydrofolate cyclo-ligase: MOTHA_c22690.
* 5,10-Methenyltetrahydrofolate => Tetrahydrofolate. 5'-Phosphoribosylglycinamide + 5,10-Methenyltetrahydrofolate + H2O <=> 5'-Phosphoribosyl-N-formylglycinamide + Tetrahydrofolate (R04326, EC 2.1.2.2). Catalysed by phosphoribosylglycinamide formyltransferase 1: purN (MOTHA_c21700).
* 10-Formyltetrahydrofolate => Tetrahydrofolate. L-Methionyl-tRNA + 10-Formyltetrahydrofolate <=> Tetrahydrofolate + N-Formylmethionyl-tRNA (R03940, EC 2.1.2.9). Catalysed by methionyl-tRNA formyltransferase: fmt (MOTHA_c09410).
* 10-Formyltetrahydrofolate <=> Tetrahydrofolate. 10-Formyltetrahydrofolate + 5'-Phosphoribosylglycinamide <=> Tetrahydrofolate + 5'-Phosphoribosyl-N-formylglycinamide (R04325, EC 2.1.2.2). Catalysed by phosphoribosylglycinamide formyltransferase 1: purN.
* 10-Formyltetrahydrofolate <=> Tetrahydrofolate. 10-Formyltetrahydrofolate + 1-(5'-Phosphoribosyl)-5-amino-4-imidazolecarboxamide <=> Tetrahydrofolate + 1-(5'-Phosphoribosyl)-5-formamido-4-imidazolecarboxamide (R04560, EC 2.1.2.3). Catalysed by phosphoribosylaminoimidazolecarboxamide formyltransferase / IMP cyclohydrolase: purH (MOTHA_c21690).

[Modules complete in this genome]
* C1-unit interconversion, prokaryotes (M00140)
* Glycine cleavage system (M00621)
